A KEGG organism pathway
Organism: Ostrea edulis (European flat oyster) (Eukaryotes > Animals > other Protostomes > Mollusks)
The steps and any description are KEGG's general ones. This genome's genes are matched to them by orthology.

[Genes]
  125673113: mitochondrial inner membrane protein OXA1L-like [K03217]
  125650837: signal recognition particle subunit SRP54 [K03106; EC 3.6.5.4]
  125654790: protein transport protein Sec61 subunit alpha [K10956]
  125667597: protein transport protein Sec61 subunit beta-like [K09481]
  125667615: protein transport protein Sec61 subunit beta-like [K09481]
  125652288: translocation protein SEC62-like [K12275]
  125674569: translocation protein SEC63 homolog [K09540]
  125679028: endoplasmic reticulum chaperone BiP-like [K09490; EC 5.6.1.10]
  125683787: endoplasmic reticulum chaperone BiP-like [K09490; EC 5.6.1.10]
  125649190: signal recognition particle 9 kDa protein-like [K03109]
  125650988: signal recognition particle 14 kDa protein-like isoform X2 [K03104]
  125658876: signal recognition particle subunit SRP72-like [K03108]
  125669514: signal recognition particle subunit SRP68-like [K03107]
  125672843: signal recognition particle 19 kDa protein-like isoform X2 [K03105]
  130049588: signal recognition particle 19 kDa protein-like [K03105]
  125681928: signal recognition particle receptor subunit alpha-like [K13431]
  125647045: signal recognition particle receptor subunit beta-like [K12272]
  125667902: ATPase ASNA1 homolog [K01551; EC 7.3.2.7, 7.3.-.-]
  125672215: Golgi to ER traffic protein 4 homolog isoform X1 [K23387]
  125655685: ubiquitin-like protein 4A [K23388]
  125675480: guided entry of tail-anchored proteins factor 1-like [K22384]
  125671062: transmembrane protein 208-like isoform X1 [K27164]
  125683369: signal peptidase complex subunit 1 [K12946; EC 3.4.-.-]
  125657677: signal peptidase complex subunit 2-like isoform X1 [K12947; EC 3.4.-.-]
  125680878: signal peptidase complex subunit 3-like [K12948; EC 3.4.-.-]
  125662483: signal peptidase complex catalytic subunit SEC11A isoform X1 [K13280; EC 3.4.21.89]
  125648439: mitochondrial inner membrane protease subunit 1-like isoform X3 [K09647; EC 3.4.21.-]
  125654689: mitochondrial inner membrane protease subunit 2-like isoform X1 [K09648; EC 3.4.21.-]

The pathway described above: Protein export - Ostrea edulis (European flat oyster)
KEGG pathway oed03060
Class: Genetic Information Processing > Folding, sorting and degradation

The protein export is the active transport of proteins from the cytoplasm to the exterior of the cell, or to the periplasmic compartment in Gram-negative bacteria. The sec dependent pathway is the general protein export system that transports newly synthesized proteins into or across the cell membrane. The translocation channel is formed from a conserved trimeric membrane protein complex, called the Sec61/SecY complex. The twin-arginine translocation (Tat) pathway is another protein transport system that transports folded proteins in bacteria, archaea, and chloroplasts. Many Tat systems comprise three functionally different membrane proteins, TatA, TatB, and TatC, but TatA and TatE seem to have overlapping functions, with TatA having by far the more important role.
